Fe-Mo cofactor biosynthesis in Candidatus Electronema aureum

Class: Cofactor biosynthesis. Proteins placed by automatic annotation (unreviewed entries).

Other members. Genes: CDV28_10892 (A0A521G2U2)
